One subsystem of EMBL GEMs Nonomuraea coxensis DSM 45129, a genome-scale metabolic model of Nonomuraea coxensis DSM 45129: 6 reactions and 5 genes.
The model file names no subsystems; reactions are grouped by the subsystem or pathway that their identifiers have in BiGG, VMH, KEGG or MetaCyc, so a group may be only a fragment of its pathway.

1. Lysine oxygenase, EC 1.13.12.2
   L-Lysine + O2 -> CO2 + H+ + H2O + 5-Aminopentanamide  (cytosol)
   Genes: WP_084685721.1

2. APENTAMAH, EC 3.5.1.30
   H2O + 5-Aminopentanamide -> 5-Aminopentanoate + Ammonia  (cytosol)

3. 5-aminopentanoate:2-oxoglutarate aminotransferase, EC 2.6.1.48
   2-Oxoglutarate + 5-Aminopentanoate <-> L-Glutamate + 5-Oxopentanoate  (cytosol)

4. Glutarate-semialdehyde:NAD+ oxidoreductase, EC 1.2.1.20
   H2O + Nicotinamide adenine dinucleotide + 5-Oxopentanoate -> 2 H+ + Nicotinamide adenine dinucleotide - reduced + Glutarate  (cytosol)
   Genes: WP_020542378.1 or WP_020546230.1

5. Glutaryl-CoA synthetase, EC 6.2.1.6
   ATP + Coenzyme A + Glutarate -> ADP + Phosphate + Glutaryl-CoA  (cytosol)
   Genes: WP_020544292.1

6. Glutaryl-CoA dehydrogenase (citosol), EC 1.3.99.7
   Flavin adenine dinucleotide oxidized + H+ + Glutaryl-CoA -> Crotonoyl-CoA + CO2 + Flavin adenine dinucleotide reduced  (cytosol)
   Genes: WP_020544268.1

Subsystem: Lysine metabolism